Threonine biosynthesis in Porticoccaceae bacterium LTM1

Genome GCA_030252795.1 (Gammaproteobacteria); 2 of 3 orthologous groups present.

- SrkA, Homoserine kinase (COG2334; EC 2.7.1.39): QP938_00630 (WIO74440.1, 330 aa)
- ThrC, Threonine synthase (COG0498; EC 4.2.3.1): QP938_04315 (WIO75138.1, 463 aa)
Not found in this genome: ThrB (COG0083)
